Pathway: Carotenoid biosynthesis - Sphingomonas koreensis
KEGG pathway skr00906
Organism: Sphingomonas koreensis (Prokaryotes > Bacteria > Alphaproteobacteria > Sphingomonas)
Derived from the reference map by orthology, which does not show that the pathway is active here.
Class: Metabolism > Metabolism of terpenoids and polyketides

Lycopene biosynthesis, geranylgeranyl-PP => lycopene (module M00097, complete in this genome)
Step 1: Geranylgeranyl diphosphate => Prephytoene diphosphate. 2 Geranylgeranyl diphosphate <=> Diphosphate + Prephytoene diphosphate (R02065, EC 2.5.1.32). Catalysed by 15-cis-phytoene synthase: BRX40_04525, BRX40_13220.
Step 2: Prephytoene diphosphate => 15-cis-Phytoene. Prephytoene diphosphate <=> Diphosphate + 15-cis-Phytoene (R04218, EC 2.5.1.32). Catalysed by 15-cis-phytoene synthase: BRX40_04525, BRX40_13220.
Step 3: 15-cis-Phytoene => 15,9'-dicis-Phytofluene. Reaction R09653. No gene is listed for this step.
Step 4: 15,9'-dicis-Phytofluene => 9,15,9'-tricis-zeta-Carotene. Reaction R09654. No gene is listed for this step.
Step 5: 9,15,9'-tricis-zeta-Carotene => 9,9'-dicis-zeta-Carotene. Reaction R09655. No gene is listed for this step.
Step 6: 9,9'-dicis-zeta-Carotene => 7,9,9'-tricis-Neurosporene. Reaction R09656. No gene is listed for this step.
Step 7: 7,9,9'-tricis-Neurosporene => 7,9,7',9'-tetracis-Lycopene. Reaction R09658. No gene is listed for this step.
Step 8: 7,9,7',9'-tetracis-Lycopene => Lycopene. Reaction R07512. No gene is listed for this step.
Step 9: From the product of step 2: 15-cis-Phytoene => all-trans-Phytofluene. 15-cis-Phytoene + Acceptor <=> all-trans-Phytofluene + Reduced acceptor (R09692, EC 1.3.99.28, 1.3.99.29, 1.3.99.31). Catalysed by phytoene desaturase: BRX40_04535.
Step 10: all-trans-Phytofluene => all-trans-zeta-Carotene. all-trans-Phytofluene + Acceptor <=> all-trans-zeta-Carotene + Reduced acceptor (R04787, EC 1.3.99.28, 1.3.99.29, 1.3.99.31). Catalysed by phytoene desaturase: BRX40_04535.
Step 11: all-trans-zeta-Carotene => all-trans-Neurosporene. all-trans-zeta-Carotene + Reduced acceptor + Oxygen <=> all-trans-Neurosporene + 2 H2O + Acceptor (R04798, EC 1.3.99.26, 1.3.99.28, 1.3.99.31). Catalysed by phytoene desaturase: BRX40_04535.
Step 12: all-trans-Neurosporene => Lycopene. all-trans-Neurosporene + Reduced acceptor + Oxygen <=> Lycopene + Acceptor + 2 H2O (R04800, EC 1.3.99.26, 1.3.99.31). Catalysed by phytoene desaturase: BRX40_04535.

Zeaxanthin biosynthesis, lycopene => beta-carotene => zeaxanthin (module M01045, complete in this genome)
Step 1: Lycopene <=> gamma-Carotene (R05341, EC 5.5.1.19). Catalysed by lycopene beta-cyclase: BRX40_04540.
Step 2: gamma-Carotene <=> beta-Carotene (R03824, EC 5.5.1.19). Catalysed by lycopene beta-cyclase: BRX40_04540.
Step 3: beta-Carotene => beta-Cryptoxanthin. beta-Carotene + 2 Reduced ferredoxin + H+ + Oxygen <=> beta-Cryptoxanthin + 2 Oxidized ferredoxin + H2O (R07558, EC 1.14.15.24). Catalysed by beta-carotene 3-hydroxylase: BRX40_04055.
Step 4: beta-Cryptoxanthin => Zeaxanthin. beta-Cryptoxanthin + 2 Reduced ferredoxin + H+ + Oxygen <=> Zeaxanthin + 2 Oxidized ferredoxin + H2O (R07559, EC 1.14.15.24). Catalysed by beta-carotene 3-hydroxylase: BRX40_04055.

Lutein biosynthesis, plants, lycopene => lutein (module M01040, partly present)
Step 1: Lycopene => delta-Carotene. Reaction R06963. No gene is listed for this step.
Step 2: delta-Carotene <=> alpha-Carotene (R06962, EC 5.5.1.19). Catalysed by lycopene beta-cyclase: BRX40_04540.
Step 3: alpha-Carotene => Zeinoxanthin. alpha-Carotene + 2 Reduced ferredoxin + H+ + Oxygen <=> Zeinoxanthin + 2 Oxidized ferredoxin + H2O (R07530, EC 1.14.15.24). Catalysed by beta-carotene 3-hydroxylase: BRX40_04055.
Step 4: Zeinoxanthin => Lutein. Reaction R07531. No gene is listed for this step.

Further reactions
* Canthaxanthin => Phoenicoxanthin. Canthaxanthin + 2 Reduced ferredoxin + H+ + Oxygen <=> Phoenicoxanthin + 2 Oxidized ferredoxin + H2O (R07568, EC 1.14.15.24). Catalysed by beta-carotene 3-hydroxylase: BRX40_04055.
* Phoenicoxanthin => Astaxanthin. Phoenicoxanthin + 2 Reduced ferredoxin + H+ + Oxygen <=> Astaxanthin + 2 Oxidized ferredoxin + H2O (R07572, EC 1.14.15.24). Catalysed by beta-carotene 3-hydroxylase: BRX40_04055.
* Prephytoene diphosphate => 15-cis-Phytoene. Prephytoene diphosphate <=> all-trans-Phytoene + Diphosphate (R07270, EC 2.5.1.32). Catalysed by 15-cis-phytoene synthase: BRX40_04525, BRX40_13220.
* all-trans-Neurosporene <=> beta-Zeacarotene (R04801, EC 5.5.1.19). Catalysed by lycopene beta-cyclase: BRX40_04540.
* beta-Zeacarotene <=> 7,8-Dihydro-beta-carotene (R07856, EC 5.5.1.19). Catalysed by lycopene beta-cyclase: BRX40_04540.
* alpha-Cryptoxanthin => Lutein. alpha-Cryptoxanthin + 2 Reduced ferredoxin + H+ + Oxygen <=> Lutein + 2 Oxidized ferredoxin + H2O (R07851, EC 1.14.15.24). Catalysed by beta-carotene 3-hydroxylase: BRX40_04055.
* Echinenone => 3'-Hydroxyechinenone. Echinenone + 2 Reduced ferredoxin + H+ + Oxygen <=> 3'-Hydroxyechinenone + 2 Oxidized ferredoxin + H2O (R07561, EC 1.14.15.24). Catalysed by beta-carotene 3-hydroxylase: BRX40_04055.
* 3'-Hydroxyechinenone => Adonixanthin. 3'-Hydroxyechinenone + 2 Reduced ferredoxin + H+ + Oxygen <=> Adonixanthin + 2 Oxidized ferredoxin + H2O (R07569, EC 1.14.15.24). Catalysed by beta-carotene 3-hydroxylase: BRX40_04055.
* Echinenone => 3-Hydroxyechinenone. Echinenone + 2 Reduced ferredoxin + H+ + Oxygen <=> 3-Hydroxyechinenone + 2 Oxidized ferredoxin + H2O (R07562, EC 1.14.15.24). Catalysed by beta-carotene 3-hydroxylase: BRX40_04055.
* 3-Hydroxyechinenone => Adonixanthin. 3-Hydroxyechinenone + 2 Reduced ferredoxin + H+ + Oxygen <=> Adonixanthin + 2 Oxidized ferredoxin + H2O (R07570, EC 1.14.15.24). Catalysed by beta-carotene 3-hydroxylase: BRX40_04055.

Modules complete in this genome
* Lycopene biosynthesis, geranylgeranyl-PP => lycopene (M00097)
* Zeaxanthin biosynthesis, lycopene => beta-carotene => zeaxanthin (M01045)
